Organism: Agaricus bisporus var. burnettii JB137-S8. Proteins placed by automatic annotation (unreviewed entries).

Sub-pathway: L-serine from 3-phospho-D-glycerate
Step 2 of 3: phosphoserine transaminase (EC 2.6.1.52). Genes: AGABI1DRAFT_111584 (K5Y4S8)
  O-phospho-L-serine + 2-oxoglutarate = 3-phosphooxypyruvate + L-glutamate [RHEA:14329]
  4-(phosphooxy)-L-threonine + 2-oxoglutarate = (R)-3-hydroxy-2-oxo-4-phosphooxybutanoate + L-glutamate [RHEA:16573]

Pathway: L-serine biosynthesis (amino-acid biosynthesis) in Agaricus bisporus var. burnettii JB137-S8.
